# Protein translocation > chloroplast > outer envelope TOC translocation system > regulatory kinase (KOG1)

Organism: Digitaria exilis
Source: MapMan bin assignment (PLAZA 5.0)

Genes assigned to this bin (2):
- Dexi4A01G0018500
- Dexi4B01G0018120

Identifier: 23.1.2.6
Parent bin: Protein translocation > chloroplast > outer envelope TOC translocation system
